Pathway: Galactose metabolism - Methylibium sp. Pch-M
KEGG pathway metp00052
Organism: Methylibium sp. Pch-M (Prokaryotes > Bacteria > Betaproteobacteria > Methylibium)
Derived from the reference map by orthology, which does not show that the pathway is active here.
Only part of this genome's gene assignments is listed here.
Class: Metabolism > Carbohydrate metabolism

Reactions
- UDP-alpha-D-galactose <=> UDP-glucose. UDP-glucose <=> UDP-alpha-D-galactose (R00291, EC 5.1.3.2). Catalysed by UDP-glucose 4-epimerase: galE (C1M51_18045).
- D-Tagatose 6-phosphate <=> D-Tagatose 1,6-bisphosphate. D-Tagatose 6-phosphate + ATP <=> D-Tagatose 1,6-bisphosphate + ADP (R03236, EC 2.7.1.11). Catalysed by ATP-dependent phosphofructokinase / diphosphate-dependent phosphofructokinase: C1M51_03415.
- D-Glucose 1-phosphate <=> UDP-glucose. UTP + D-Glucose 1-phosphate <=> Diphosphate + UDP-glucose (R00289, EC 2.7.7.9). Catalysed by UTP--glucose-1-phosphate uridylyltransferase: galU (C1M51_02480).
